# Peptidoglycan biosynthesis - Pseudomonas trivialis
KEGG pathway ptv00550
Organism: Pseudomonas trivialis (Prokaryotes > Bacteria > other Gammaproteobacteria > Pseudomonas)
Projected from a reference pathway through KEGG orthologs, so not all of it need apply to this organism.
Class: Metabolism > Glycan biosynthesis and metabolism

Reactions
- UDP-N-acetyl-alpha-D-glucosamine => UDP-N-acetyl-3-(1-carboxyvinyl)-D-glucosamine. Phosphoenolpyruvate + UDP-N-acetyl-alpha-D-glucosamine <=> UDP-N-acetyl-3-(1-carboxyvinyl)-D-glucosamine + Orthophosphate (R00660, EC 2.5.1.7). Catalysed by UDP-N-acetylglucosamine 1-carboxyvinyltransferase: AA957_09510.
- UDP-N-acetyl-3-(1-carboxyvinyl)-D-glucosamine => UDP-N-acetylmuramate. UDP-N-acetylmuramate + NAD+ <=> UDP-N-acetyl-3-(1-carboxyvinyl)-D-glucosamine + NADH + H+ (R03191, EC 1.3.1.98). Catalysed by UDP-N-acetylmuramate dehydrogenase: AA957_26010.
- UDP-N-acetylmuramate => UDP-N-acetylmuramoyl-L-alanine. ATP + UDP-N-acetylmuramate + L-Alanine <=> ADP + Orthophosphate + UDP-N-acetylmuramoyl-L-alanine (R03193, EC 6.3.2.8). Catalysed by UDP-N-acetylmuramate--alanine ligase: murC (AA957_09260).
- UDP-N-acetylmuramoyl-L-alanine => UDP-N-acetylmuramoyl-L-alanyl-D-glutamate. ATP + UDP-N-acetylmuramoyl-L-alanine + D-Glutamate <=> ADP + Orthophosphate + UDP-N-acetylmuramoyl-L-alanyl-D-glutamate (R02783, EC 6.3.2.9). Catalysed by UDP-N-acetylmuramoylalanine--D-glutamate ligase: murD (AA957_09275).
- UDP-N-acetylmuramoyl-L-alanyl-gamma-D-glutamyl-L-lysine + D-Alanyl-D-alanine => UDPMurNAc(oyl-L-Ala-D-gamma-Glu-L-Lys-D-Ala-D-Ala). ATP + UDP-N-acetylmuramoyl-L-alanyl-gamma-D-glutamyl-L-lysine + D-Alanyl-D-alanine <=> ADP + Orthophosphate + UDPMurNAc(oyl-L-Ala-D-gamma-Glu-L-Lys-D-Ala-D-Ala) (R04573, EC 6.3.2.10). Catalysed by UDP-N-acetylmuramoyl-tripeptide--D-alanyl-D-alanine ligase: AA957_09285.
- UDPMurNAc(oyl-L-Ala-D-gamma-Glu-L-Lys-D-Ala-D-Ala) + di-trans,poly-cis-Undecaprenyl phosphate => MurAc(oyl-L-Ala-D-gamma-Glu-L-Lys-D-Ala-D-Ala)-diphospho-undecaprenol. UDPMurNAc(oyl-L-Ala-D-gamma-Glu-L-Lys-D-Ala-D-Ala) + di-trans,poly-cis-Undecaprenyl phosphate <=> UMP + MurAc(oyl-L-Ala-D-gamma-Glu-L-Lys-D-Ala-D-Ala)-diphospho-undecaprenol (R05629, EC 2.7.8.13). Catalysed by phospho-N-acetylmuramoyl-pentapeptide-transferase: AA957_09280.
- MurAc(oyl-L-Ala-D-gamma-Glu-L-Lys-D-Ala-D-Ala)-diphospho-undecaprenol => Undecaprenyl-diphospho-N-acetylmuramoyl-(N-acetylglucosamine)-L-alanyl-gamma-D-glutamyl-L-lysyl-D-alanyl-D-alanine. MurAc(oyl-L-Ala-D-gamma-Glu-L-Lys-D-Ala-D-Ala)-diphospho-undecaprenol + UDP-N-acetyl-alpha-D-glucosamine <=> Undecaprenyl-diphospho-N-acetylmuramoyl-(N-acetylglucosamine)-L-alanyl-gamma-D-glutamyl-L-lysyl-D-alanyl-D-alanine + UDP (R05662, EC 2.4.1.227). Catalysed by UDP-N-acetylglucosamine--N-acetylmuramyl-(pentapeptide) pyrophosphoryl-undecaprenol N-acetylglucosamine transferase: murG (AA957_09265).
- UDP-N-acetylmuramoyl-L-alanyl-D-glutamate => UDP-N-acetylmuramoyl-L-alanyl-gamma-D-glutamyl-meso-2,6-diaminopimelate. ATP + UDP-N-acetylmuramoyl-L-alanyl-D-glutamate + meso-2,6-Diaminoheptanedioate <=> ADP + Orthophosphate + UDP-N-acetylmuramoyl-L-alanyl-gamma-D-glutamyl-meso-2,6-diaminopimelate (R02788, EC 6.3.2.13). Catalysed by UDP-N-acetylmuramoyl-L-alanyl-D-glutamate--2,6-diaminopimelate ligase: AA957_09290.
- UDP-N-acetylmuramoyl-L-alanyl-gamma-D-glutamyl-meso-2,6-diaminopimelate + D-Alanyl-D-alanine => UDP-N-acetylmuramoyl-L-alanyl-D-glutamyl-6-carboxy-L-lysyl-D-alanyl-D-alanine. ATP + UDP-N-acetylmuramoyl-L-alanyl-gamma-D-glutamyl-meso-2,6-diaminopimelate + D-Alanyl-D-alanine <=> ADP + Orthophosphate + UDP-N-acetylmuramoyl-L-alanyl-D-glutamyl-6-carboxy-L-lysyl-D-alanyl-D-alanine (R04617, EC 6.3.2.10). Catalysed by UDP-N-acetylmuramoyl-tripeptide--D-alanyl-D-alanine ligase: AA957_09285.
- UDP-N-acetylmuramoyl-L-alanyl-D-glutamyl-6-carboxy-L-lysyl-D-alanyl-D-alanine + di-trans,poly-cis-Undecaprenyl phosphate => Undecaprenyl-diphospho-N-acetylmuramoyl-L-alanyl-D-glutamyl-meso-2,6-diaminopimeloyl-D-alanyl-D-alanine. UDP-N-acetylmuramoyl-L-alanyl-D-glutamyl-6-carboxy-L-lysyl-D-alanyl-D-alanine + di-trans,poly-cis-Undecaprenyl phosphate <=> UMP + Undecaprenyl-diphospho-N-acetylmuramoyl-L-alanyl-D-glutamyl-meso-2,6-diaminopimeloyl-D-alanyl-D-alanine (R05630, EC 2.7.8.13). Catalysed by phospho-N-acetylmuramoyl-pentapeptide-transferase: AA957_09280.
- Undecaprenyl-diphospho-N-acetylmuramoyl-L-alanyl-D-glutamyl-meso-2,6-diaminopimeloyl-D-alanyl-D-alanine => Undecaprenyl-diphospho-N-acetylmuramoyl-(N-acetylglucosamine)-L-alanyl-D-glutamyl-meso-2,6-diaminopimeloyl-D-alanyl-D-alanine. Undecaprenyl-diphospho-N-acetylmuramoyl-L-alanyl-D-glutamyl-meso-2,6-diaminopimeloyl-D-alanyl-D-alanine + UDP-N-acetyl-alpha-D-glucosamine <=> Undecaprenyl-diphospho-N-acetylmuramoyl-(N-acetylglucosamine)-L-alanyl-D-glutamyl-meso-2,6-diaminopimeloyl-D-alanyl-D-alanine + UDP (R05032, EC 2.4.1.227). Catalysed by UDP-N-acetylglucosamine--N-acetylmuramyl-(pentapeptide) pyrophosphoryl-undecaprenol N-acetylglucosamine transferase: murG.
- UDP-N-acetyl-3-(1-carboxyvinyl)-D-glucosamine => UDP-N-acetylmuramate. UDP-N-acetylmuramate + NADP+ <=> UDP-N-acetyl-3-(1-carboxyvinyl)-D-glucosamine + NADPH + H+ (R03192, EC 1.3.1.98). Catalysed by UDP-N-acetylmuramate dehydrogenase: AA957_26010.
- D-Alanine <=> D-Alanyl-D-alanine. ATP + 2 D-Alanine <=> ADP + Orthophosphate + D-Alanyl-D-alanine (R01150, EC 6.3.2.4). Catalysed by D-alanine-D-alanine ligase: AA957_09255, AA957_10510.
- trans,trans-Farnesyl diphosphate => di-trans,poly-cis-Undecaprenyl diphosphate. trans,trans-Farnesyl diphosphate + 8 Isopentenyl diphosphate <=> di-trans,poly-cis-Undecaprenyl diphosphate + 8 Diphosphate (R06447, EC 2.5.1.31). Catalysed by undecaprenyl diphosphate synthase: AA957_07735.
- di-trans,poly-cis-Undecaprenyl diphosphate => di-trans,poly-cis-Undecaprenyl phosphate. di-trans,poly-cis-Undecaprenyl diphosphate + H2O <=> di-trans,poly-cis-Undecaprenyl phosphate + Orthophosphate (R05627, EC 3.6.1.27). Catalysed by undecaprenyl-diphosphatase: AA957_01075, AA957_02855.

Other genes on the map
- mtgA (AA957_16180): peptidoglycan transglycosylase [K03814; EC 2.4.99.28]
- AA957_12050: peptidase [K05366; EC 2.4.99.28, 3.4.16.4]
- AA957_18850: penicillin-binding protein [K05365; EC 2.4.99.28, 3.4.16.4]
- AA957_14550: penicillin-binding protein [K05367; EC 2.4.99.28]
- AA957_10925: penicillin-binding protein 1C [K05367; EC 2.4.99.28]
- AA957_04550: penicillin-binding protein 2 [K05515; EC 3.4.16.4]
- AA957_17995: penicillin-binding protein 2 [K05515; EC 3.4.16.4]
- AA957_09295: cell division protein [K03587; EC 3.4.16.4]
- AA957_18015: D-alanyl-D-alanine carboxypeptidase [K07258; EC 3.4.16.4]
- AA957_08875: penicillin-binding protein [K07259; EC 3.4.16.4, 3.4.21.-]
- AA957_21830: D-alanyl-D-alanine carboxypeptidase [K07259; EC 3.4.16.4, 3.4.21.-]
